A KEGG organism pathway
Organism: Populus euphratica (Euphrates poplar) (Eukaryotes > Plants > Eudicots > Willow family)
Projected from a reference pathway through KEGG orthologs, so not all of it need apply to this organism.

## Genes
105117133: putative chromatin-remodeling complex ATPase chain isoform X1 [K11654; EC 5.6.2.-]
105116758: LOW QUALITY PROTEIN: putative chromatin-remodeling complex ATPase chain [K11654; EC 5.6.2.-]
NF-YB11 (105138609): DNA polymerase epsilon subunit 3 [K02326; EC 2.7.7.7]
105108249: WD-40 repeat-containing protein MSI4-like [K10752]
105116309: WD-40 repeat-containing protein MSI1-like [K10752]
105108718: WD-40 repeat-containing protein MSI1 [K10752]
105114865: WD-40 repeat-containing protein MSI4-like [K10752]
105140836: WD-40 repeat-containing protein MSI2-like [K10752]
105141216: WD-40 repeat-containing protein MSI2-like [K10752]
105114994: WD-40 repeat-containing protein MSI4-like [K10752]
105136095: CHD3-type chromatin-remodeling factor PICKLE-like isoform X1 [K11643; EC 5.6.2.-]
105134082: CHD3-type chromatin-remodeling factor PICKLE isoform X1 [K11643; EC 5.6.2.-]
105125185: helicase protein MOM1-like isoform X1 [K11643; EC 5.6.2.-]
105142066: histone deacetylase 6-like [K06067; EC 3.5.1.98]
105108284: histone deacetylase 19-like isoform X1 [K06067; EC 3.5.1.98]
HDA9 (105111615): histone deacetylase 9 isoform X1 [K06067; EC 3.5.1.98]
HDA6 (105140876): histone deacetylase 6 [K06067; EC 3.5.1.98]
105137005: histone deacetylase 19 [K06067; EC 3.5.1.98]
105124855: ATP-dependent helicase BRM-like isoform X1 [K11647; EC 5.6.2.-]
BRM (105134051): ATP-dependent helicase BRM isoform X1 [K11647; EC 5.6.2.-]
BSH (105107200): chromatin structure-remodeling complex protein BSH [K11648]
105127770: SWI/SNF complex subunit SWI3C-like isoform X1 [K11649]
SWI3B (105132802): SWI/SNF complex subunit SWI3B [K11649]
105134725: SWI/SNF complex subunit SWI3D-like isoform X1 [K11649]
105110177: SWI/SNF complex subunit SWI3C-like isoform X1 [K11649]
SWI3A (105125278): SWI/SNF complex subunit SWI3A [K11649]
105134764: SWI/SNF complex subunit SWI3D-like [K11649]
105142649: SWI/SNF complex subunit SWI3D-like [K11649]
105118615: SWI/SNF complex component SNF12 homolog [K11650]
105110547: SWI/SNF complex component SNF12 homolog [K11650]
105119448: SWI/SNF complex component SNF12 homolog [K11650]
105139434: SWI/SNF complex component SNF12 homolog [K11650]
105117250: actin-related protein 4-like isoform X1 [K11340]
105118260: actin-related protein 4-like [K11340]
105121825: uncharacterized protein LOC105121825 isoform X1 [K22184]
105132843: uncharacterized protein LOC105132843 [K22184]
105112296: bromodomain-containing protein DDB_G0270170-like isoform X1 [K22184]
105108318: uncharacterized protein LOC105108318 [K22184]
105137233: uncharacterized protein LOC105137233 [K22184]
105136974: uncharacterized protein LOC105136974 [K22184]
105137641: PH-interacting protein-like [K22184]
105142259: DNA helicase INO80 isoform X1 [K11665; EC 5.6.2.-]
105131750: DNA helicase INO80-like [K11665; EC 5.6.2.-]
105131373: chromatin-remodeling complex subunit ies6-like [K11667]
105131375: chromatin-remodeling complex subunit ies6-like isoform X1 [K11667]
105115374: chromatin-remodeling complex subunit ies6-like isoform X1 [K11667]
105111384: uncharacterized protein LOC105111384 [K11671]
105137788: uncharacterized protein LOC105137788 [K11671]
UCH2 (105113762): ubiquitin carboxyl-terminal hydrolase isozyme L5-like [K05610; EC 3.4.19.12]
105112525: ruvB-like protein 1 [K04499; EC 5.6.2.4]
105117787: ruvB-like protein 1 [K04499; EC 5.6.2.4]
105119322: ruvB-like 2 [K11338; EC 5.6.2.3]
105121762: ruvB-like 2 [K11338; EC 5.6.2.3]
ARP5 (105127572): actin-related protein 5 isoform X1 [K11672]
105129947: actin-related protein 9-like [K11673]
105118732: actin-related protein 9-like [K11673]
105129465: actin-related protein 9 [K11673]
105140831: protein PHOTOPERIOD-INDEPENDENT EARLY FLOWERING 1-like isoform X1 [K11661; EC 5.6.2.-]
105111341: protein PHOTOPERIOD-INDEPENDENT EARLY FLOWERING 1-like isoform X1 [K11661; EC 5.6.2.-]
105114014: protein PHOTOPERIOD-INDEPENDENT EARLY FLOWERING 1-like isoform X1 [K11661; EC 5.6.2.-]
105137007: SWR1-complex protein 4-like [K11324]
105119612: SWR1-complex protein 4-like [K11324]
105134499: transcription initiation factor TFIID subunit 14b-like [K11341]
105141513: transcription initiation factor TFIID subunit 14b-like isoform X1 [K11341]
105118445: transcription initiation factor TFIID subunit 14b-like [K11341]
105126702: transcription initiation factor TFIID subunit 14b-like isoform X1 [K11341]
SWC2 (105109438): SWR1 complex subunit 2 [K11664]
105138134: histone H2A variant 1-like [K11251]
105124967: histone H2AX-like [K11251]
105124968: histone H2AX-like [K11251]
105126792: histone H2A variant 1 [K11251]
105134214: probable histone H2A.5 [K11251]
105142793: histone H2AX-like [K11251]
105142794: histone H2AX [K11251]
105119352: histone H2A.6 isoform X1 [K11251]
105125073: histone H2A.1-like [K11251]
105110154: probable histone H2A.3 [K11251]
105118775: probable histone H2A variant 3 [K11251]
105122374: probable histone H2A variant 3 [K11251]
105122377: probable histone H2A variant 3 [K11251]
105130197: probable histone H2A.1 [K11251]
RAT5 (105142369): histone H2A.6 isoform X1 [K11251]
HTA12 (105122490): histone H2A [K11251]
105127082: probable histone H2A variant 3 [K11251]
105127084: probable histone H2A variant 3 [K11251]
ARP6 (105121024): actin-related protein 6 [K11662]
SEF (105123188): SWR1 complex subunit 6 [K11663]
105138724: LOW QUALITY PROTEIN: transcription-associated protein 1 [K08874]
105112828: mortality factor 4-like protein 1 isoform X1 [K11339]
105129024: chromatin modification-related protein EAF3-like isoform X1 [K11339]
105116572: enhancer of polycomb-like protein 1 [K11322]
105116160: enhancer of polycomb-like protein 1 [K11322]
105126727: chromatin modification-related protein MEAF6-like isoform X1 [K11344]
105128712: chromatin modification-related protein MEAF6-like [K11344]

The pathway described above: ATP-dependent chromatin remodeling - Populus euphratica (Euphrates poplar)
KEGG pathway peu03082
Class: Genetic Information Processing > Chromosome
